Fatty Acid Metabolism in Erwinia mallotivora BT MARDI
Subsystem of EMBL GEMs Erwinia mallotivora BT MARDI, a genome-scale metabolic model of Erwinia mallotivora BT MARDI. It holds 3 reactions and 4 genes.
The model file names no subsystems; reactions are grouped by the subsystem or pathway that their identifiers have in BiGG, VMH, KEGG or MetaCyc, so a group may be only a fragment of its pathway.

1. Fatty acid oxidation (tetradecanoate)
   ATP + 7 CoA + 6 FAD + 6 H2O + 6 NAD+ + Tetradecanoate (n-C14:0) -> 7 Acetyl-CoA + AMP + 6 FADH2 + 6 H+ + 6 NADH + Diphosphate  (cytosol)
   Genes: WP_034933161.1 and WP_034933836.1 and WP_034938793.1 and WP_034938796.1

2. Fatty acid oxidation (n-C16:0)
   ATP + 8 CoA + 7 FAD + 7 H2O + Hexadecanoate (n-C16:0) + 7 NAD+ -> 8 Acetyl-CoA + AMP + 7 FADH2 + 7 H+ + 7 NADH + Diphosphate  (cytosol)
   Genes: WP_034933161.1 and WP_034933836.1 and WP_034938793.1 and WP_034938796.1

3. Fatty acid oxidation (octadecanoate)
   ATP + 9 CoA + 8 FAD + 8 H2O + 8 NAD+ + Octadecanoate (n-C18:0) -> 9 Acetyl-CoA + AMP + 8 FADH2 + 8 H+ + 8 NADH + Diphosphate  (cytosol)
   Genes: WP_034933161.1 and WP_034933836.1 and WP_034938793.1 and WP_034938796.1

Genes: WP_034933161.1, WP_034933836.1, WP_034938793.1, WP_034938796.1